Acetylcholine Neurotransmitter Release Cycle

Organism: Canis familiaris
Source: Reactome R-CFA-264642; GO: neurotransmitter transport (GO:0006836)

Inferred computationally, by protein orthology, from the curated human pathway; names of forms and residue numbers follow that pathway's proteins.

References, PMID: 18029057

Part of: Neurotransmitter release cycle

Steps in order:

Reaction 1: Sodium- and chloride-dependent choline transport by CHT
Equation: Na+ [extracellular region] + Cho [extracellular region] + Cl- [extracellular region] → Cl- [cytosol] + Na+ [cytosol] + Cho [cytosol]
Catalysed by: SLC5A7 [plasma membrane], choline transmembrane transporter activity
Where:
  Cho = choline
References, PMID: 11027560, 11068039
Next: step 2

Reaction 2: Synthesis of o-acetylcholine
Equation: Ac-CoA + Cho → AcCho + CoA-SH
Location: cytosol
Catalysed by: CHAT, choline O-acetyltransferase activity (EC 2.3.1.6)
Where:
  Ac-CoA = acetyl-CoA(4-)
  AcCho = acetylcholine
  CoA-SH = coenzyme A(4-)
References, PMID: 1339386
Follows, from another pathway: CTL1-5 can mediate the uptake of choline (in SLC-mediated bile acid transport); PC is hydrolyzed to PA and choline by PLD1/2 (in Synthesis of PA); PCho is dephosphorylated to Cho by PHOSPHO1 (in Synthesis of PC)
Next: step 3

Reaction 3: Loading of acetylcholine in synaptic vesicles
Equation: Empty Acetylcholine Synaptic Vesicle [cytosol] + 2 H+ [clathrin-sculpted acetylcholine transport vesicle lumen] + AcCho [cytosol] → 2 H+ [cytosol] + Acetylcholine Loaded Synaptic Vesicle [cytosol]
Catalysed by: SLC18A3 [clathrin-sculpted acetylcholine transport vesicle membrane], acetylcholine transmembrane transporter activity
Where:
  Empty Acetylcholine Synaptic Vesicle = complex of SLC18A3, VAMP2, SYT1, RAB3A
  Acetylcholine Loaded Synaptic Vesicle = complex of SLC18A3, VAMP2, SYT1, acetylcholine, RAB3A
References, PMID: 8071310

Members (6): CHAT, RAB3A, SLC18A3, SLC5A7, SYT1, VAMP2